M569_01688 targets (part 2 of 2)
Genlisea aurea, PlantRegMap

Method: promoter scan with the factor's binding motif, no further support

Genes with the motif in their promoter, continued:
M569_08628, M569_08633, M569_08638, M569_08641, M569_08648, M569_08653, M569_08655, M569_08659, M569_08660, M569_08662, M569_08665, M569_08668, M569_08684, M569_08685, M569_08689, M569_08692, M569_08700, M569_08715, M569_08723, M569_08726, M569_08731, M569_08740, M569_08749, M569_08752, M569_08753,
M569_08754, M569_08759, M569_08769, M569_08770, M569_08771, M569_08772, M569_08779, M569_08794, M569_08795, M569_08803, M569_08804, M569_08810, M569_08814, M569_08816, M569_08823, M569_08830, M569_08832, M569_08836, M569_08838, M569_08839, M569_08842, M569_08843, M569_08850, M569_08853, M569_08869,
M569_08875, M569_08876, M569_08886, M569_08887, M569_08890, M569_08891, M569_08892, M569_08897, M569_08906, M569_08914, M569_08915, M569_08923, M569_08925, M569_08931, M569_08935, M569_08943, M569_08949, M569_08952, M569_08976, M569_08979, M569_08991, M569_08994, M569_08996, M569_09000, M569_09001,
M569_09003, M569_09005, M569_09007, M569_09011, M569_09016, M569_09021, M569_09040, M569_09043, M569_09045, M569_09057, M569_09058, M569_09062, M569_09065, M569_09072, M569_09073, M569_09078, M569_09079, M569_09082, M569_09085, M569_09086, M569_09087, M569_09089, M569_09091, M569_09094, M569_09095,
M569_09097, M569_09110, M569_09126, M569_09128, M569_09129, M569_09130, M569_09135, M569_09138, M569_09145, M569_09146, M569_09150, M569_09151, M569_09152, M569_09160, M569_09161, M569_09170, M569_09176, M569_09179, M569_09202, M569_09203, M569_09204, M569_09206, M569_09207, M569_09211, M569_09212,
M569_09216, M569_09218, M569_09219, M569_09223, M569_09226, M569_09233, M569_09234, M569_09236, M569_09239, M569_09240, M569_09241, M569_09242, M569_09243, M569_09246, M569_09248, M569_09250, M569_09252, M569_09259, M569_09266, M569_09275, M569_09279, M569_09280, M569_09288, M569_09290, M569_09295,
M569_09303, M569_09305, M569_09306, M569_09307, M569_09308, M569_09309, M569_09310, M569_09312, M569_09316, M569_09318, M569_09320, M569_09323, M569_09324, M569_09325, M569_09331, M569_09333, M569_09334, M569_09341, M569_09344, M569_09351, M569_09352, M569_09358, M569_09360, M569_09366, M569_09369,
M569_09372, M569_09373, M569_09375, M569_09388, M569_09392, M569_09394, M569_09395, M569_09411, M569_09412, M569_09419, M569_09423, M569_09425, M569_09430, M569_09431, M569_09438, M569_09439, M569_09440, M569_09441, M569_09445, M569_09459, M569_09460, M569_09469, M569_09477, M569_09482, M569_09491,
M569_09496, M569_09506, M569_09515, M569_09516, M569_09519, M569_09527, M569_09528, M569_09533, M569_09540, M569_09541, M569_09544, M569_09547, M569_09552, M569_09554, M569_09555, M569_09556, M569_09562, M569_09564, M569_09567, M569_09568, M569_09569, M569_09571, M569_09582, M569_09592, M569_09595,
M569_09597, M569_09606, M569_09611, M569_09612, M569_09617, M569_09618, M569_09633, M569_09634, M569_09635, M569_09645, M569_09649, M569_09651, M569_09657, M569_09658, M569_09668, M569_09674, M569_09676, M569_09685, M569_09686, M569_09687, M569_09689, M569_09692, M569_09693, M569_09695, M569_09700,
M569_09702, M569_09705, M569_09713, M569_09737, M569_09740, M569_09741, M569_09747, M569_09753, M569_09770, M569_09773, M569_09789, M569_09793, M569_09795, M569_09796, M569_09797, M569_09799, M569_09801, M569_09804, M569_09806, M569_09809, M569_09812, M569_09818, M569_09819, M569_09834, M569_09835,
M569_09841, M569_09849, M569_09850, M569_09858, M569_09862, M569_09864, M569_09868, M569_09871, M569_09874, M569_09876, M569_09882, M569_09884, M569_09886, M569_09887, M569_09900, M569_09901, M569_09907, M569_09911, M569_09915, M569_09916, M569_09919, M569_09920, M569_09921, M569_09925, M569_09941,
M569_09942, M569_09943, M569_09947, M569_09950, M569_09951, M569_09963, M569_09966, M569_09975, M569_09978, M569_09989, M569_09990, M569_09993, M569_09998, M569_09999, M569_10001, M569_10007, M569_10008, M569_10013, M569_10014, M569_10015, M569_10016, M569_10021, M569_10023, M569_10024, M569_10025,
M569_10032, M569_10034, M569_10035, M569_10045, M569_10046, M569_10053, M569_10055, M569_10056, M569_10057, M569_10063, M569_10064, M569_10067, M569_10070, M569_10073, M569_10078, M569_10082, M569_10085, M569_10098, M569_10101, M569_10102, M569_10104, M569_10106, M569_10113, M569_10115, M569_10118,
M569_10121, M569_10122, M569_10123, M569_10127, M569_10128, M569_10130, M569_10140, M569_10142, M569_10151, M569_10153, M569_10155, M569_10159, M569_10162, M569_10181, M569_10182, M569_10191, M569_10193, M569_10195, M569_10197, M569_10203, M569_10210, M569_10212, M569_10213, M569_10223, M569_10231,
M569_10233, M569_10235, M569_10236, M569_10238, M569_10240, M569_10248, M569_10250, M569_10253, M569_10255, M569_10261, M569_10266, M569_10271, M569_10272, M569_10273, M569_10274, M569_10275, M569_10285, M569_10287, M569_10288, M569_10298, M569_10318, M569_10320, M569_10321, M569_10323, M569_10325,
M569_10326, M569_10327, M569_10336, M569_10339, M569_10352, M569_10361, M569_10363, M569_10364, M569_10366, M569_10379, M569_10384, M569_10389, M569_10397, M569_10403, M569_10404, M569_10409, M569_10414, M569_10415, M569_10419, M569_10422, M569_10427, M569_10429, M569_10432, M569_10436, M569_10438,
M569_10442, M569_10444, M569_10452, M569_10453, M569_10468, M569_10478, M569_10479, M569_10488, M569_10489, M569_10511, M569_10516, M569_10517, M569_10521, M569_10532, M569_10539, M569_10546, M569_10547, M569_10549, M569_10551, M569_10561, M569_10564, M569_10566, M569_10568, M569_10569, M569_10571,
M569_10574, M569_10576, M569_10581, M569_10584, M569_10587, M569_10592, M569_10597, M569_10598, M569_10600, M569_10604, M569_10606, M569_10607, M569_10608, M569_10612, M569_10613, M569_10615, M569_10616, M569_10619, M569_10621, M569_10628, M569_10629, M569_10646, M569_10647, M569_10651, M569_10653,
M569_10654, M569_10655, M569_10659, M569_10660, M569_10662, M569_10668, M569_10671, M569_10672, M569_10678, M569_10687, M569_10693, M569_10694, M569_10720, M569_10725, M569_10732, M569_10737, M569_10744, M569_10745, M569_10754, M569_10758, M569_10761, M569_10767, M569_10772, M569_10773, M569_10775,
M569_10776, M569_10777, M569_10779, M569_10791, M569_10792, M569_10793, M569_10798, M569_10813, M569_10820, M569_10823, M569_10829, M569_10843, M569_10844, M569_10845, M569_10847, M569_10849, M569_10850, M569_10860, M569_10863, M569_10864, M569_10869, M569_10878, M569_10884, M569_10887, M569_10890,
M569_10891, M569_10892, M569_10910, M569_10911, M569_10912, M569_10918, M569_10921, M569_10923, M569_10925, M569_10942, M569_10944, M569_10945, M569_10948, M569_10952, M569_10953, M569_10960, M569_10961, M569_10962, M569_10966, M569_10970, M569_10989, M569_10990, M569_11003, M569_11005, M569_11008,
M569_11015, M569_11016, M569_11019, M569_11021, M569_11022, M569_11023, M569_11029, M569_11031, M569_11036, M569_11037, M569_11044, M569_11048, M569_11055, M569_11056, M569_11058, M569_11061, M569_11081, M569_11089, M569_11094, M569_11098, M569_11104, M569_11105, M569_11107, M569_11109, M569_11118,
M569_11122, M569_11130, M569_11134, M569_11135, M569_11138, M569_11139, M569_11141, M569_11153, M569_11155, M569_11158, M569_11173, M569_11187, M569_11192, M569_11197, M569_11210, M569_11211, M569_11213, M569_11222, M569_11228, M569_11238, M569_11251, M569_11256, M569_11257, M569_11278, M569_11279,
M569_11280, M569_11285, M569_11287, M569_11290, M569_11294, M569_11300, M569_11313, M569_11315, M569_11320, M569_11333, M569_11347, M569_11370, M569_11379, M569_11380, M569_11382, M569_11390, M569_11396, M569_11398, M569_11407, M569_11409, M569_11410, M569_11413, M569_11414, M569_11419, M569_11421,
M569_11422, M569_11424, M569_11435, M569_11445, M569_11460, M569_11461, M569_11478, M569_11479, M569_11480, M569_11492, M569_11494, M569_11499, M569_11502, M569_11508, M569_11509, M569_11516, M569_11529, M569_11531, M569_11534, M569_11537, M569_11554, M569_11563, M569_11565, M569_11576, M569_11578,
M569_11581, M569_11587, M569_11590, M569_11592, M569_11603, M569_11609, M569_11619, M569_11628, M569_11631, M569_11632, M569_11633, M569_11634, M569_11636, M569_11637, M569_11638, M569_11641, M569_11647, M569_11649, M569_11650, M569_11653, M569_11664, M569_11667, M569_11671, M569_11673, M569_11679,
M569_11684, M569_11691, M569_11692, M569_11693, M569_11694, M569_11697, M569_11702, M569_11717, M569_11719, M569_11720, M569_11730, M569_11736, M569_11738, M569_11745, M569_11750, M569_11759, M569_11760, M569_11763, M569_11764, M569_11765, M569_11767, M569_11769, M569_11775, M569_11776, M569_11781,
M569_11783, M569_11787, M569_11793, M569_11798, M569_11801, M569_11803, M569_11809, M569_11810, M569_11813, M569_11814, M569_11815, M569_11817, M569_11827, M569_11831, M569_11833, M569_11836, M569_11838, M569_11842, M569_11848, M569_11861, M569_11865, M569_11866, M569_11871, M569_11873, M569_11879,
M569_11883, M569_11887, M569_11893, M569_11895, M569_11911, M569_11917, M569_11918, M569_11930, M569_11942, M569_11946, M569_11958, M569_11966, M569_11976, M569_11982, M569_11983, M569_11986, M569_11988, M569_11989, M569_11994, M569_11995, M569_11996, M569_12005, M569_12011, M569_12013, M569_12014,
M569_12018, M569_12038, M569_12053, M569_12062, M569_12065, M569_12067, M569_12068, M569_12069, M569_12091, M569_12094, M569_12101, M569_12102, M569_12106, M569_12108, M569_12109, M569_12111, M569_12114, M569_12130, M569_12135, M569_12138, M569_12142, M569_12146, M569_12147, M569_12151, M569_12154,
M569_12155, M569_12163, M569_12164, M569_12165, M569_12173, M569_12175, M569_12179, M569_12183, M569_12185, M569_12187, M569_12195, M569_12196, M569_12197, M569_12202, M569_12203, M569_12214, M569_12217, M569_12220, M569_12222, M569_12224, M569_12225, M569_12227, M569_12228, M569_12229, M569_12233,
M569_12235, M569_12246, M569_12259, M569_12261, M569_12281, M569_12282, M569_12283, M569_12284, M569_12287, M569_12290, M569_12296, M569_12299, M569_12302, M569_12307, M569_12309, M569_12313, M569_12323, M569_12325, M569_12329, M569_12331, M569_12337, M569_12343, M569_12350, M569_12359, M569_12366,
M569_12367, M569_12386, M569_12387, M569_12389, M569_12390, M569_12395, M569_12398, M569_12399, M569_12405, M569_12411, M569_12416, M569_12421, M569_12431, M569_12443, M569_12445, M569_12448, M569_12452, M569_12455, M569_12464, M569_12465, M569_12467, M569_12468, M569_12469, M569_12471, M569_12472,
M569_12482, M569_12488, M569_12494, M569_12495, M569_12497, M569_12498, M569_12500, M569_12501, M569_12506, M569_12507, M569_12510, M569_12511, M569_12523, M569_12532, M569_12537, M569_12538, M569_12540, M569_12542, M569_12546, M569_12565, M569_12575, M569_12579, M569_12580, M569_12587, M569_12592,
M569_12609, M569_12615, M569_12617, M569_12618, M569_12620, M569_12625, M569_12629, M569_12631, M569_12640, M569_12655, M569_12660, M569_12663, M569_12666, M569_12673, M569_12674, M569_12675, M569_12677, M569_12678, M569_12683, M569_12687, M569_12701, M569_12702, M569_12704, M569_12707, M569_12708,
M569_12711, M569_12717, M569_12718, M569_12724, M569_12735, M569_12736, M569_12744, M569_12748, M569_12749, M569_12750, M569_12756, M569_12759, M569_12762, M569_12765, M569_12766, M569_12770, M569_12771, M569_12773, M569_12776, M569_12781, M569_12782, M569_12783, M569_12787, M569_12791, M569_12801,
M569_12807, M569_12817, M569_12818, M569_12822, M569_12823, M569_12834, M569_12851, M569_12854, M569_12860, M569_12876, M569_12878, M569_12880, M569_12887, M569_12888, M569_12892, M569_12893, M569_12894, M569_12897, M569_12898, M569_12901, M569_12902, M569_12915, M569_12930, M569_12934, M569_12935,
M569_12936, M569_12947, M569_12951, M569_12954, M569_12960, M569_12962, M569_12963, M569_12965, M569_12971, M569_12986, M569_12989, M569_12990, M569_12991, M569_12992, M569_12993, M569_13003, M569_13006, M569_13007, M569_13011, M569_13012, M569_13013, M569_13017, M569_13020, M569_13023, M569_13031,
M569_13038, M569_13039, M569_13043, M569_13045, M569_13051, M569_13065, M569_13068, M569_13078, M569_13081, M569_13082, M569_13085, M569_13088, M569_13089, M569_13098, M569_13102, M569_13106, M569_13107, M569_13112, M569_13114, M569_13117, M569_13122, M569_13133, M569_13134, M569_13135, M569_13136,
M569_13138, M569_13139, M569_13141, M569_13142, M569_13146, M569_13154, M569_13159, M569_13160, M569_13164, M569_13171, M569_13176, M569_13185, M569_13197, M569_13198, M569_13202, M569_13205, M569_13207, M569_13210, M569_13211, M569_13218, M569_13220, M569_13236, M569_13250, M569_13254, M569_13259,
M569_13260, M569_13263, M569_13265, M569_13270, M569_13272, M569_13285, M569_13288, M569_13290, M569_13300, M569_13312, M569_13317, M569_13318, M569_13334, M569_13336, M569_13338, M569_13339, M569_13345, M569_13348, M569_13350, M569_13355, M569_13357, M569_13368, M569_13384, M569_13386, M569_13390,
M569_13391, M569_13392, M569_13394, M569_13403, M569_13408, M569_13411, M569_13412, M569_13415, M569_13416, M569_13421, M569_13423, M569_13438, M569_13439, M569_13441, M569_13447, M569_13448, M569_13461, M569_13467, M569_13469, M569_13470, M569_13471, M569_13473, M569_13475, M569_13479, M569_13480,
M569_13483, M569_13490, M569_13493, M569_13495, M569_13510, M569_13515, M569_13534, M569_13535, M569_13539, M569_13542, M569_13548, M569_13564, M569_13566, M569_13570, M569_13588, M569_13590, M569_13593, M569_13599, M569_13600, M569_13615, M569_13616, M569_13617, M569_13620, M569_13625, M569_13628,
M569_13631, M569_13635, M569_13639, M569_13640, M569_13644, M569_13645, M569_13646, M569_13649, M569_13652, M569_13655, M569_13657, M569_13683, M569_13687, M569_13689, M569_13697, M569_13699, M569_13702, M569_13703, M569_13717, M569_13725, M569_13729, M569_13730, M569_13732, M569_13749, M569_13750,
M569_13764, M569_13765, M569_13766, M569_13775, M569_13793, M569_13801, M569_13811, M569_13812, M569_13813, M569_13818, M569_13823, M569_13827, M569_13836, M569_13842, M569_13843, M569_13847, M569_13848, M569_13852, M569_13856, M569_13857, M569_13858, M569_13859, M569_13861, M569_13866, M569_13867,
M569_13873, M569_13875, M569_13880, M569_13886, M569_13890, M569_13891, M569_13896, M569_13902, M569_13910, M569_13917, M569_13919, M569_13921, M569_13922, M569_13923, M569_13930, M569_13932, M569_13941, M569_13945, M569_13960, M569_13961, M569_13969, M569_13970, M569_13971, M569_13975, M569_13977,
M569_13980, M569_13983, M569_13985, M569_13986, M569_13995, M569_13996, M569_13997, M569_14000, M569_14001, M569_14003, M569_14008, M569_14016, M569_14018, M569_14019, M569_14026, M569_14028, M569_14036, M569_14037, M569_14038, M569_14039, M569_14040, M569_14047, M569_14051, M569_14057, M569_14065,
M569_14066, M569_14078, M569_14080, M569_14083, M569_14094, M569_14115, M569_14125, M569_14133, M569_14136, M569_14139, M569_14154, M569_14162, M569_14164, M569_14165, M569_14170, M569_14172, M569_14178, M569_14184, M569_14186, M569_14191, M569_14198, M569_14200, M569_14208, M569_14222, M569_14226,
M569_14234, M569_14244, M569_14246, M569_14247, M569_14250, M569_14270, M569_14284, M569_14287, M569_14288, M569_14290, M569_14291, M569_14298, M569_14304, M569_14322, M569_14323, M569_14328, M569_14329, M569_14336, M569_14340, M569_14347, M569_14357, M569_14365, M569_14367, M569_14376, M569_14382,
M569_14389, M569_14396, M569_14397, M569_14408, M569_14410, M569_14413, M569_14420, M569_14422, M569_14427, M569_14430, M569_14431, M569_14432, M569_14435, M569_14442, M569_14451, M569_14455, M569_14459, M569_14461, M569_14463, M569_14466, M569_14469, M569_14472, M569_14473, M569_14477, M569_14482,
M569_14488, M569_14492, M569_14495, M569_14497, M569_14504, M569_14505, M569_14510, M569_14515, M569_14519, M569_14524, M569_14535, M569_14539, M569_14540, M569_14541, M569_14546, M569_14547, M569_14548, M569_14552, M569_14555, M569_14561, M569_14562, M569_14576, M569_14586, M569_14590, M569_14592,
M569_14595, M569_14596, M569_14598, M569_14599, M569_14612, M569_14618, M569_14624, M569_14625, M569_14631, M569_14646, M569_14648, M569_14649, M569_14674, M569_14681, M569_14683, M569_14687, M569_14693, M569_14715, M569_14716, M569_14717, M569_14722, M569_14733, M569_14737, M569_14742, M569_14744,
M569_14758, M569_14760, M569_14768, M569_14770, M569_14790, M569_14792, M569_14793, M569_14794, M569_14796, M569_14804, M569_14805, M569_14806, M569_14814, M569_14815, M569_14821, M569_14822, M569_14827, M569_14828, M569_14833, M569_14834, M569_14836, M569_14846, M569_14855, M569_14862, M569_14864,
M569_14870, M569_14874, M569_14875, M569_14880, M569_14884, M569_14886, M569_14892, M569_14899, M569_14902, M569_14904, M569_14905, M569_14906, M569_14908, M569_14910, M569_14912, M569_14913, M569_14915, M569_14919, M569_14924, M569_14925, M569_14926, M569_14927, M569_14928, M569_14929, M569_14930,
M569_14931, M569_14936, M569_14943, M569_14951, M569_14952, M569_14953, M569_14957, M569_14961, M569_14966, M569_14974, M569_14975, M569_14978, M569_14986, M569_14988, M569_14989, M569_14991, M569_14998, M569_15001, M569_15010, M569_15021, M569_15024, M569_15033, M569_15039, M569_15041, M569_15054,
M569_15060, M569_15070, M569_15072, M569_15073, M569_15074, M569_15083, M569_15090, M569_15091, M569_15092, M569_15094, M569_15096, M569_15101, M569_15106, M569_15112, M569_15118, M569_15119, M569_15131, M569_15133, M569_15139, M569_15142, M569_15146, M569_15149, M569_15155, M569_15159, M569_15168,
M569_15174, M569_15189, M569_15196, M569_15198, M569_15199, M569_15201, M569_15202, M569_15210, M569_15211, M569_15213, M569_15215, M569_15217, M569_15221, M569_15233, M569_15235, M569_15242, M569_15244, M569_15248, M569_15252, M569_15254, M569_15263, M569_15277, M569_15279, M569_15287, M569_15292,
M569_15294, M569_15302, M569_15304, M569_15306, M569_15311, M569_15315, M569_15326, M569_15336, M569_15342, M569_15345, M569_15367, M569_15368, M569_15373, M569_15396, M569_15398, M569_15401, M569_15403, M569_15410, M569_15417, M569_15422, M569_15425, M569_15427, M569_15429, M569_15430, M569_15432,
M569_15435, M569_15442, M569_15443, M569_15446, M569_15449, M569_15458, M569_15461, M569_15471, M569_15472, M569_15478, M569_15483, M569_15485, M569_15490, M569_15493, M569_15508, M569_15509, M569_15512, M569_15516, M569_15521, M569_15523, M569_15526, M569_15529, M569_15537, M569_15538, M569_15547,
M569_15549, M569_15551, M569_15572, M569_15576, M569_15582, M569_15585, M569_15587, M569_15588, M569_15591, M569_15595, M569_15599, M569_15607, M569_15610, M569_15612, M569_15615, M569_15616, M569_15619, M569_15624, M569_15645, M569_15646, M569_15648, M569_15649, M569_15650, M569_15655, M569_15657,
M569_15662, M569_15666, M569_15669, M569_15671, M569_15680, M569_15686, M569_15693, M569_15695, M569_15698, M569_15703, M569_15706, M569_15708, M569_15720, M569_15725, M569_15729, M569_15730, M569_15731, M569_15739, M569_15740, M569_15741, M569_15745, M569_15751, M569_15759, M569_15779, M569_15780,
M569_15783, M569_15789, M569_15792, M569_15794, M569_15798, M569_15801, M569_15804, M569_15805, M569_15821, M569_15822, M569_15825, M569_15828, M569_15829, M569_15830, M569_15833, M569_15834, M569_15839, M569_15845, M569_15850, M569_15860, M569_15862, M569_15863, M569_15866, M569_15869, M569_15870,
M569_15874, M569_15876, M569_15878, M569_15890, M569_15893, M569_15900, M569_15901, M569_15904, M569_15909, M569_15912, M569_15929, M569_15931, M569_15948, M569_15951, M569_15955, M569_15970, M569_15972, M569_15975, M569_15990, M569_15991, M569_15997, M569_16007, M569_16011, M569_16023, M569_16024,
M569_16031, M569_16034, M569_16044, M569_16046, M569_16049, M569_16060, M569_16065, M569_16068, M569_16070, M569_16086, M569_16090, M569_16091, M569_16096, M569_16099, M569_16101, M569_16108, M569_16112, M569_16115, M569_16116, M569_16123, M569_16128, M569_16130, M569_16137, M569_16144, M569_16151,
M569_16152, M569_16160, M569_16161, M569_16162, M569_16167, M569_16176, M569_16179, M569_16185, M569_16196, M569_16200, M569_16202, M569_16204, M569_16205, M569_16206, M569_16215, M569_16216, M569_16223, M569_16228, M569_16230, M569_16236, M569_16246, M569_16250, M569_16265, M569_16272, M569_16282,
M569_16291, M569_16310, M569_16322, M569_16329, M569_16330, M569_16332, M569_16333, M569_16339, M569_16365, M569_16368, M569_16371, M569_16373, M569_16374, M569_16375, M569_16384, M569_16391, M569_16392, M569_16394, M569_16398, M569_16401, M569_16402, M569_16406, M569_16411, M569_16415, M569_16425,
M569_16426, M569_16433, M569_16438, M569_16439, M569_16447, M569_16453, M569_16461, M569_16472, M569_16474, M569_16496, M569_16503, M569_16504, M569_16510, M569_16511, M569_16512, M569_16515, M569_16517, M569_16518, M569_16519, M569_16521, M569_16523, M569_16529, M569_16533, M569_16534, M569_16537,
M569_16538, M569_16549, M569_16555, M569_16556, M569_16557, M569_16558, M569_16559, M569_16567, M569_16570, M569_16577, M569_16578, M569_16579, M569_16586, M569_16588, M569_16594, M569_16600, M569_16603, M569_16614, M569_16615, M569_16619, M569_16629, M569_16633, M569_16644, M569_16647, M569_16652,
M569_16678, M569_16683, M569_16687, M569_16693, M569_16698, M569_16699, M569_16702, M569_16709, M569_16710, M569_16735, M569_16740, M569_16746, M569_16751, M569_16752, M569_16754, M569_16755, M569_16757, M569_16758, M569_16775, M569_16776, M569_16780, M569_16783, M569_16784, M569_16788, M569_16789,
M569_16799, M569_16805, M569_16823, M569_16826, M569_16827, M569_16836, M569_16838, M569_16839, M569_16842, M569_16846, M569_16847, M569_16848, M569_16849, M569_16850, M569_16856, M569_16857, M569_16864, M569_16866, M569_16868, M569_16869, M569_16871, M569_16876, M569_16877, M569_16881, M569_16882,
M569_16886, M569_16887, M569_16906, M569_16914, M569_16924, M569_16930, M569_16938, M569_16946, M569_16959, M569_16961, M569_16966, M569_16971, M569_16981, M569_16985, M569_16986, M569_16987, M569_16988, M569_16989, M569_16990, M569_17004, M569_17005, M569_17007, M569_17008, M569_17009, M569_17011,
M569_17015, M569_17017, M569_17026, M569_17033, M569_17058, M569_17060, M569_17072, M569_17078, M569_17079, M569_17081, M569_17082, M569_17090, M569_17095, M569_17096, M569_17099, M569_17103, M569_17110, M569_17129, M569_17136, M569_17138, M569_17139, M569_17143, M569_17147, M569_17148, M569_17153,
M569_17166, M569_17167, M569_17171, M569_17172, M569_17175, M569_17178, M569_17184, M569_17186, M569_17187, M569_17199, M569_17203, M569_17205, M569_17214, M569_17219, M569_17223, M569_17227, M569_17235, M569_17240, M569_17244, M569_17250, M569_17255, M569_17271, M569_17272, M569_17273, M569_17279,
M569_17295, M569_17296, M569_17301, M569_17305, M569_17307, M569_17311, M569_17313, M569_17314, M569_17315, M569_17318, M569_17319, M569_17320, M569_17348, M569_17362, M569_17366, M569_17368, M569_17377, M569_17378, M569_17381, M569_17384, M569_17385, M569_17386, M569_17387, M569_17393, M569_17397,
M569_17399, M569_17411, M569_17415, M569_17424, M569_17425, M569_17434, M569_17442, M569_17455, M569_17458, M569_17462, M569_17472, M569_17474, M569_17477, M569_17485, M569_17489, M569_17505, M569_17508, M569_17510, M569_17516, M569_17521, M569_17522, M569_17529, M569_17533, M569_17537, M569_17550,
M569_17555, M569_17561, M569_17568, M569_17571, M569_17580, M569_17592, M569_17596, M569_17598, M569_17606, M569_17608, M569_17616, M569_17617, M569_17618, M569_17619, M569_17628, M569_17655, M569_17662, M569_17666, M569_17670, M569_17687, M569_17700, M569_17701, M569_17712, M569_17746
